Wtip
Organism: Mus musculus (translated from human by orthology)
Identifier: Q7TQJ8
Protein name: Wilms tumor protein 1-interacting protein

Regulation collected from pathway and interaction resources:
Ar (Androgen receptor) regulates transcription of Wtip [HTRIdb; PMID 20610535]